Pentose phosphate pathway in Nocardia colli

Class: Carbohydrate degradation. Proteins placed by automatic annotation (unreviewed entries).

Sub-pathway: D-glyceraldehyde 3-phosphate and beta-D-fructose 6-phosphate from D-ribose 5-phosphate and D-xylulose 5-phosphate (non-oxidative stage)
Step 2 of 3: transaldolase (EC 2.2.1.2). Genes: tal (F3087_24435, A0A5N0EC71)
  D-sedoheptulose 7-phosphate + D-glyceraldehyde 3-phosphate = D-erythrose 4-phosphate + beta-D-fructose 6-phosphate [RHEA:17053]

Sub-pathway: D-ribulose 5-phosphate from D-glucose 6-phosphate (oxidative stage)
Step 1 of 3: glucose-6-phosphate dehydrogenase (NADP(+)) (EC 1.1.1.49); glucose-6-phosphate dehydrogenase [NAD(P)(+)] (EC 1.1.1.363). Genes: zwf (F3087_24430, A0A5N0EA35)
  D-glucose 6-phosphate + NADP(+) = 6-phospho-D-glucono-1,5-lactone + NADPH + H(+) [RHEA:15841]
Step 2 of 3: 6-phosphogluconolactonase (EC 3.1.1.31). Genes: pgl (F3087_24420, A0A5N0EEE9)
  6-phospho-D-glucono-1,5-lactone + H2O = 6-phospho-D-gluconate + H(+) [RHEA:12556]
Step 3 of 3: phosphogluconate dehydrogenase (NADP(+)-dependent, decarboxylating) (EC 1.1.1.44). Genes: gndA (F3087_16705, A0A5N0EIH6)
  6-phospho-D-gluconate + NADP(+) = D-ribulose 5-phosphate + CO2 + NADPH [RHEA:10116]
